# Virion - Human immunodeficiency virus - Gymnogyps californianus (California condor)
KEGG pathway gcl03260
Organism: Gymnogyps californianus (California condor) (Eukaryotes > Animals > Birds > Accipitriformes)
The steps and any description are KEGG's general ones. This genome's genes are matched to them by orthology.
Class: Genetic Information Processing > Information processing in viruses

[Genes]
* 127015266: T-cell surface glycoprotein CD4-like [K06454]
* 127013047: C-C chemokine receptor type 2-like [K04180]
* 127013464: C-C chemokine receptor type 5-like [K04180]
* CXCR4 (127018498): C-X-C chemokine receptor type 4 [K04189]
* 127028706: hepatic lectin-like [K06563]
